# Vesicle trafficking > post-Golgi trafficking > vesicle tethering > RAB-GTPase membrane association > RAB-GTPase geranylgeranyltransferase (RGT) complex > subunit alpha

Organism: Actinidia chinensis
Source: MapMan bin assignment (PLAZA 5.0)

Genes assigned to this bin (3):
- Actinidia19624
- Actinidia29628
- Actinidia36899

Identifier: 22.3.4.4.1.1
Parent bin: Vesicle trafficking > post-Golgi trafficking > vesicle tethering > RAB-GTPase membrane association > RAB-GTPase geranylgeranyltransferase (RGT) complex
